XMP biosynthesis via de novo pathway in Spiroplasma sabaudiense Ar-1343

Class: Purine metabolism. Proteins placed by automatic annotation (unreviewed entries).

Sub-pathway: XMP from IMP
Step 1 of 1: IMP dehydrogenase (EC 1.1.1.205). Genes: guaB (SSABA_v1c02320, W6AIV7)
  IMP + NAD(+) + H2O = XMP + NADH + H(+) [RHEA:11708]
